9627 (GEMsforTrophicLevels): Valine, leucine, and isoleucine metabolism
Organism: Vulpes vulpes
57 reactions and 70 genes.

reaction | equation | compartment | EC | gene rule | PMID
HMR_3747 | AKG + valine -> 3-methyl-2-oxobutyrate + glutamate | cytosol | 2.6.1.42 | BCAT1 | -
2HIVc: Formation of 2-Hydroxy-Isovalerate | 3-methyl-2-oxobutyrate + H+ + NADH <-> NAD+ + 2-Hydroxy-Isovalerate | cytosol | 1.1.1.27 | UEVLD or LOC112911557 or ENSVVUG00000029728 | 1429566
HMR_3777 | AKG + isoleucine -> 2-oxo-3-methylvalerate + glutamate | cytosol | 2.6.1.42 | BCAT1 | -
2H3MVc: Formation of 2-Hydroxy-3-Methyl-Valerate | 2-oxo-3-methylvalerate + H+ + NADH <-> NAD+ + 2-Hydroxy-3-Methyl-Valerate | cytosol | 1.1.1.27 | UEVLD or LOC112911557 or ENSVVUG00000029728 | 1429566
HMR_4797 | 2-methyl-3-oxopropanoate + H2O + NAD+ -> 2 H+ + methylmalonate + NADH | cytosol | 1.2.1.3 | ENSVVUG00000003042 or ALDH9A1 or ALDH2 or ENSVVUG00000015888 or ALDH1B1 or ENSVVUG00000030039 or ENSVVUG00000030040 or ALDH7A1 | 10947204, 10989432, 1527093, 16683190, 8120000, 8155713, 8634152, 9787093
HMR_6923 | AKG + leucine -> 4-methyl-2-oxopentanoate + glutamate | cytosol | 2.6.1.42, 2.6.1.6 | BCAT1 | -
HMR_6924 | 4-methyl-2-oxopentanoate + O2 -> beta-hydroxy-beta-methylbutyrate + CO2 | cytosol | 1.13.11.- | IDO2 or ALOX12B or ALOXE3 | 11027593
HMR_6925 | 4-methyl-2-oxopentanoate + H+ + NADH <-> alpha-hydroxyisocaproic acid + NAD+ | cytosol | 1.1.1.- | RDH12 or CBR4 or SDR42E1 or SDR42E2 or RDH13 or LOC112932644 or HSD17B11 or BDH2 or HTATIP2 or ENSVVUG00000010765 or MDH1B or HSD11B2 or CTBP1 or HSD11B1L or RDH14 or ENSVVUG00000016411 or SDR16C5 or RDH10 or ENSVVUG00000019923 or SDR9C7 or HSD17B14 or HSD17B8 or HSD3B7 or DHRS2 | 6434570, 6688766
HMR_6927 | 2-methylglutaconic acid + CoA + H+ <-> 2-methylglutaconyl-CoA + H2O | mitochondria | 6.4.1.4 | MCCC1 and MCCC2 | 7059658
HMR_6926 | 2-methylglutaconyl-CoA + ADP + H+ + Pi <-> ATP + HCO3- + tiglyl-CoA | mitochondria | 6.4.1.4 | MCCC1 and MCCC2 | 7059658
HMR_3208 | ATP + HCO3- + propanoyl-CoA -> ADP + H+ + methylmalonyl-CoA + Pi | mitochondria | 6.4.1.3 | PCCB and PCCA | 2740237, 6765947
HMR_3213 | methylmalonyl-CoA -> (R)-methylmalonyl-CoA | mitochondria | 5.1.99.1 | ENSVVUG00000004052 | 11481338, 2862845, 3071715, 13934211
HMR_3215 | (R)-methylmalonyl-CoA -> succinyl-CoA | mitochondria | 5.4.99.2 | MMUT | 2453061, 6124211, 9285782
HMR_8787 | H+ + methylmalonyl-CoA -> CO2 + propanoyl-CoA | mitochondria | 4.1.1.9 | MLYCD | -
HMR_3211 | propanoyl-CoA + ubiquinone -> acrylyl-CoA + ubiquinol | mitochondria | 1.3.8.7 | ACADM | 10502673, 3597357, 4062874
HMR_3796 | AMP + H+ + propanoyl-CoA <-> CoA + propinol adenylate | mitochondria | 6.2.1.1, 6.2.1.17 | ACSS2 or ACSS3 or ACSS1 | 10843999, 1924964, 2009071, 2884217, 7341659
r0571: (S)-Methylmalonyl Coenzyme A Hydrolase | H2O + methylmalonyl-CoA <-> CoA + H+ + methylmalonate | mitochondria | 3.1.2.17 | - | 3071714, 6885824
HMR_3763 | CoA + H+ + methylmalonate -> (R)-methylmalonyl-CoA + H2O | mitochondria | 3.1.2.17, 1.2.1.18 | ALDH6A1 | 3071714, 6885824
HMR_3773 | 3-methylcrotonyl-CoA + ATP + HCO3- -> 3-methylglutaconyl-CoA + ADP + H+ + Pi | mitochondria | 6.4.1.4 | MCCC1 and MCCC2 | 11401427
HMR_3775 | 3-methylglutaconyl-CoA + H2O <-> HMG-CoA | mitochondria | 4.2.1.18 | AUH | 3071703
3MGLUTACc: Formation of 3-Methyl-Glutaconate | 3-methylglutaconyl-CoA + H2O -> CoA + H+ + 3-Methyl-Glutaconate | mitochondria | - | - | 7603789
HMR_3783 | 2-methylbutyryl-CoA + ubiquinone <-> tiglyl-CoA + ubiquinol | mitochondria | 1.3.8.1, 1.3.99.12 | ACADSB or ACADS | 6401712
HMR_3785 | H2O + tiglyl-CoA -> (S)-3-hydroxy-2-methylbutyryl-CoA | mitochondria | 4.2.1.17 | ECHS1 and EHHADH and HADHA | 10671535, 12467702
HMR_3823 | (S)-3-hydroxy-2-methylbutyryl-CoA + NAD+ <-> 2-methylacetoacetyl-CoA + H+ + NADH | mitochondria | 1.1.1.178, 1.1.1.35 | HADH or HSD17B10 | 10329704, 7639524, 8687463
HMR_3206 | 2-methylacetoacetyl-CoA + CoA -> acetyl-CoA + propanoyl-CoA | mitochondria | 2.3.1.16 | ACAA2 and HADHA | 10064897, 1121274, 15043762, 2575092, 6378901, 7958339
ACILEm: Acetylation of Isoleucine | acetyl-CoA + isoleucine -> CoA + H+ + Acetyl Isoleucine (Chemspider Id: 9964364) | mitochondria | - | - | 24816252
ACLEUm: Acetylation of Leucine | acetyl-CoA + leucine -> CoA + H+ + N-Acetylleucine | mitochondria | - | - | 24816252
2M3HBUc: Formation of 2-Methyl-3-Hydroxy-Butyrate | (S)-3-hydroxy-2-methylbutyryl-CoA + H2O -> CoA + H+ + 2-Methyl-3-Hydroxy-Butyrate | mitochondria | - | - | 10755375, 1861461, 8487503
HMR_3769 | 3-methylcrotonyl-CoA + ubiquinol <-> isovaleryl-CoA + ubiquinone | mitochondria | 1.3.8.4 | IVD | 3597357, 9214289
3HBCOAHLm: 3-Hydroxyisobutyryl Coenzyme A Hydrolase, Mitochondrial | H2O + (S)-3-Hydroxyisobutyryl Coenzyme A -> 3-hydroxyisobutyrate + CoA + H+ | mitochondria | 3.1.2.4 | - | 8824301
HMR_3757 | 3-hydroxyisobutyrate + NAD+ -> 2-methyl-3-oxopropanoate + H+ + NADH | mitochondria | 1.1.1.31, 1.1.1.35 | HADH or HIBADH or HSD17B10 | 10329704, 10989433, 16466957, 16794601, 6773478, 8313870, 8687463
HMR_3761 | 2-methyl-3-oxopropanoate + CoA + NAD+ -> (R)-methylmalonyl-CoA + H+ + NADH | mitochondria | 1.2.1.18 | ALDH6A1 | 10989432, 2768248
HMR_3795 | 2-methyl-3-oxopropanoate + CoA + NAD+ -> CO2 + NADH + propanoyl-CoA | mitochondria | 1.2.1.27 | ALDH6A1 | 10989432, 1527093, 2768248, 8120000
HMR_8088 | 2-methyl-3-oxopropanoate + glutamate <-> AKG + L-3-amino-isobutanoate | mitochondria | 2.6.1.22 | ABAT | -
HMR_3744 | AKG + valine -> 3-methyl-2-oxobutyrate + glutamate | mitochondria | 2.6.1.42 | BCAT2 | 12234469, 12504794, 8938168, 9681479, 974100
HMR_3748 | 3-methyl-2-oxobutyrate + CoA + NAD+ -> CO2 + isobutyryl-CoA + NADH | mitochondria | 1.2.1.25 | BCKDHA and ENSVVUG00000005363 and BCKDHB | -
HMR_6417 | CoA + S-(2-methylpropanoyl)-dihydrolipoamide <-> dihydrolipoamide + isobutyryl-CoA | mitochondria | 2.3.1.168 | DBT | 9665099, 2699399
HMR_3751 | isobutyryl-CoA + ubiquinone -> methacrylyl-CoA + ubiquinol | mitochondria | 1.3.8.1, 1.3.99.12 | ACADSB or ACADS | 12855692, 6401712, 6874697, 3597357
HMR_3753 | H2O + methacrylyl-CoA -> 3-hydroxyisobutyryl-CoA | mitochondria | 4.2.1.17 | ECHS1 and EHHADH and HADHA | 10671535, 12467702
HMR_3755 | 3-hydroxyisobutyryl-CoA + H2O -> 3-hydroxyisobutyrate + CoA + H+ | mitochondria | 3.1.2.4 | HIBCH | 11580916, 8188708
HMR_6416 | 3-methyl-2-oxobutyrate + H+ + lipoamide -> CO2 + S-(2-methylpropanoyl)-dihydrolipoamide | mitochondria | 1.2.4.4 | BCKDHA and ENSVVUG00000005363 and BCKDHB | 11839747, 12387880, 15576032
HMR_3792 | 2-methyl-3-oxopropanoate + glutamate <-> AKG + D-3-amino-isobutanoate | mitochondria | 2.6.1.22, 2.6.1.40 | ABAT or AGXT2 | 5773299
HMR_3778 | AKG + isoleucine -> 2-oxo-3-methylvalerate + glutamate | mitochondria | 2.6.1.42 | BCAT2 | 12234469, 12504794, 8938168, 9681479, 974100
HMR_6419 | 2-oxo-3-methylvalerate + H+ + lipoamide -> CO2 + S-(2-methylbutanoyl)-dihydrolipoamide | mitochondria | 1.2.4.4 | BCKDHA and ENSVVUG00000005363 and BCKDHB | 11839747, 12387880, 15576032
HMR_6420 | CoA + S-(2-methylbutanoyl)-dihydrolipoamide -> 2-methylbutyryl-CoA + dihydrolipoamide | mitochondria | 2.3.1.168 | DBT | 1943690
HMR_3780 | 2-oxo-3-methylvalerate + CoA + NAD+ -> 2-methylbutyryl-CoA + CO2 + NADH | mitochondria | 1.2.1.25 | BCKDHA and ENSVVUG00000005363 and BCKDHB | -
HMR_3765 | AKG + leucine -> 4-methyl-2-oxopentanoate + glutamate | mitochondria | 2.6.1.42, 2.6.1.6 | BCAT2 | 12234469, 12504794, 8938168, 9681479, 974100
HMR_6421 | 4-methyl-2-oxopentanoate + H+ + lipoamide -> CO2 + S-(3-methylbutanoyl)-dihydrolipoamide | mitochondria | 1.2.4.4 | BCKDHA and ENSVVUG00000005363 and BCKDHB | 11839747, 12387880, 15576032
HMR_6422 | CoA + S-(3-methylbutanoyl)-dihydrolipoamide -> dihydrolipoamide + isovaleryl-CoA | mitochondria | 2.3.1.168 | DBT | 1943690
HMR_3767 | 4-methyl-2-oxopentanoate + CoA + NAD+ -> CO2 + isovaleryl-CoA + NADH | mitochondria | 1.2.1.25 | BCKDHA and ENSVVUG00000005363 and BCKDHB | -
HMR_3759 | 2-methyl-3-oxopropanoate + H2O + NAD+ -> 2 H+ + methylmalonate + NADH | mitochondria | 1.2.1.3, 1.2.3.1 | ENSVVUG00000003042 or ALDH9A1 or ALDH2 or ENSVVUG00000015888 or ALDH1B1 or ENSVVUG00000030039 or ENSVVUG00000030040 or ALDH7A1 | 10947204, 10989432, 1527093, 16683190, 8120000, 8155713, 8634152, 9787093
MMCD: Methylmalonyl Coenzyme A Decarboxylase | H+ + methylmalonyl-CoA -> CO2 + propanoyl-CoA | cytosol | 4.1.1.9 | MLYCD | 12123667, 12955715
MMCDp: Methylmalonyl Coenzyme A Decarboxylase, Peroxisomal | H+ + methylmalonyl-CoA -> CO2 + propanoyl-CoA | peroxisome | 4.1.1.9 | MLYCD | 12123667, 12955715
PHACGLYc: Glycine N-Acyltransferase, Phenylacetate | glycine + phenylacetyl-CoA -> CoA + H+ + Phenylacetylglycine_phacgly | cytosol | 2.3.1.13 | - | -
3H3MGLTc: Formation of 3-Hydroxy-3-Methyl-Glutarate | H2O + HMG-CoA -> CoA + H+ + 3-Hydroxy-3-Methyl-Glutarate | cytosol | - | - | 11755680, 20470824
3MGLUTRc: Formation of 3-Methyl-Glutarate | H+ + NADPH + 3-Methyl-Glutaconate -> NADP+ + 3-Methyl-Glutarate | cytosol | - | - | 20882351, 21050883
3HIVAcm: Formation of 3-Hydroxy-Isovalerate | H2O + 3-Hydroxyisovaleryl Coenzyme A -> CoA + H+ + 3-Hydroxyisovaleric Acid | mitochondria | - | - | 4684367, 7116632